Carbohydrate metabolism > sucrose metabolism > biosynthesis > cytosolic phosphoglucose isomerase
Lotus japonicus, MapMan bin assignment (PLAZA 5.0)

Identifier: 3.1.2.4
Parent bin: Carbohydrate metabolism > sucrose metabolism > biosynthesis

Genes assigned to this bin (1):
- Lj1g0022254
